Fatty acids biosynthesis in Opitutaceae bacterium TAV5

Genome GCA_000242935.3 (Verrucomicrobiota); 11 of 15 orthologous groups present.

- AccA, Acetyl-CoA carboxylase alpha subunit (COG0825; EC 6.4.1.2): OPIT5_26420 (AHF93224.1, 326 aa)
- AccB, Biotin carboxyl carrier protein (COG0511): OPIT5_02480 (AHF89293.1, 134 aa), OPIT5_10600 (AHF90584.1, 163 aa)
- AccD, Acetyl-CoA carboxylase beta subunit (COG0777; EC 6.4.1.2): OPIT5_19930 (AHF92177.1, 287 aa)
- FabD, Malonyl CoA-acyl carrier protein transacylase (COG0331; EC 2.3.1.39): OPIT5_07850 (AHF90153.1, 301 aa)
- FabH, 3-oxoacyl-[acyl-carrier-protein] synthase III (COG0332; EC 2.3.1.41;EC 2.3.1.180): OPIT5_03360 (AHF89446.1, 326 aa), OPIT5_10305 (AHF90533.1, 323 aa), OPIT5_15400 (AHF91396.1, 349 aa)
- FabG, 3-oxoacyl-[acyl-carrier-protein] reductase (COG1028; EC 1.1.1.100): OPIT5_06485 (AHF89918.1, 268 aa), OPIT5_10035 (AHF90492.1, 256 aa), OPIT5_11125 (AHF90666.1, 246 aa), OPIT5_11605 (AHF90750.1, 263 aa), OPIT5_15085 (AHF91337.1, 254 aa), OPIT5_15865 (AHF91478.1, 261 aa), OPIT5_16100 (AHF91518.1, 262 aa), OPIT5_16130 (AHF91524.1, 267 aa), OPIT5_19100 (AHF92022.1, 254 aa), OPIT5_22805 (AHF92633.1, 281 aa), OPIT5_23705 (AHF92755.1, 261 aa), OPIT5_23760 (AHF92762.1, 274 aa), OPIT5_25940 (AHF93145.1, 255 aa), OPIT5_25965 (AHF93150.1, 254 aa), OPIT5_27040 (AHF93327.1, 263 aa), OPIT5_27260 (AHF93368.1, 250 aa), OPIT5_29130 (AHF93659.1, 269 aa), OPIT5_30400 (AHF93836.1, 257 aa), OPIT5_30720 (AHF93892.1, 262 aa)
- FabA, 3-hydroxymyristoyl/3-hydroxydecanoyl-[acyl carrier protein] dehydratase (COG0764; EC 4.2.1.59): OPIT5_09420 (AHF90387.1, 445 aa), OPIT5_11090 (AHF90659.1, 637 aa), OPIT5_15225 (AHF91365.1, 158 aa), OPIT5_15385 (AHF91394.1, 151 aa)
- FabI, Enoyl-[acyl-carrier-protein] reductase (COG0623; EC 1.3.1.9): OPIT5_15390 (AHF91395.1, 280 aa)
- FabB, 3-oxoacyl-[acyl-carrier-protein] synthase (COG0304; EC 2.3.1.41): OPIT5_11115 (AHF90664.1, 401 aa), OPIT5_11130 (AHF90667.1, 481 aa), OPIT5_15220 (AHF91364.1, 419 aa), OPIT5_30055 (AHF93779.1, 413 aa), OPIT5_30525 (AHF93861.1, 416 aa)
- CaiA, Acyl-CoA dehydrogenase (COG1960; EC 1.3.99.-): OPIT5_26520 (AHF93242.1, 429 aa)
- AcpP, Acyl carrier protein (COG0236): OPIT5_11075 (AHF90656.1, 85 aa), OPIT5_11080 (AHF90657.1, 99 aa), OPIT5_15230 (AHF91366.1, 144 aa), OPIT5_16105 (AHF91519.1, 87 aa), OPIT5_30050 (AHF93778.1, 85 aa)
Not found in this genome: AccC (COG0439), PaaJ (COG0183), FadB (COG1250), CaiD (COG1024)
